A KEGG organism pathway
Organism: Agrobacterium rubi (Prokaryotes > Bacteria > Alphaproteobacteria > Agrobacterium)
Projected from a reference pathway through KEGG orthologs, so not all of it need apply to this organism.

[Reaction sequence 1]
1. L-Glutamine => Carbamoyl phosphate. 2 ATP + L-Glutamine + HCO3- + H2O <=> 2 ADP + Orthophosphate + L-Glutamate + Carbamoyl phosphate (R00575, EC 6.3.5.5). Catalysed by carbamoyl-phosphate synthase large subunit: carB (G6M88_03440); carbamoyl-phosphate synthase small subunit: carA (G6M88_03395).
2. Carbamoyl phosphate => N-Carbamoyl-L-aspartate. Carbamoyl phosphate + L-Aspartate <=> Orthophosphate + N-Carbamoyl-L-aspartate (R01397, EC 2.1.3.2). Catalysed by aspartate carbamoyltransferase catalytic subunit: G6M88_14025; aspartate carbamoyltransferase regulatory subunit: G6M88_25645.
3. N-Carbamoyl-L-aspartate <=> (S)-Dihydroorotate. (S)-Dihydroorotate + H2O <=> N-Carbamoyl-L-aspartate (R01993, EC 3.5.2.3). Catalysed by dihydroorotase: pyrC (G6M88_09300), G6M88_14020, G6M88_21265.
4. (S)-Dihydroorotate <=> Orotate. (S)-Dihydroorotate + Quinone <=> Orotate + Hydroquinone (R01868, EC 1.3.5.2). Catalysed by dihydroorotate dehydrogenase: G6M88_09625.
5. Orotate + 5-Phospho-alpha-D-ribose 1-diphosphate <=> Orotidine 5'-phosphate. Orotidine 5'-phosphate + Diphosphate <=> Orotate + 5-Phospho-alpha-D-ribose 1-diphosphate (R01870, EC 2.4.2.10). Catalysed by orotate phosphoribosyltransferase: G6M88_09305.
6. Orotidine 5'-phosphate => UMP. Orotidine 5'-phosphate <=> UMP + CO2 (R00965, EC 4.1.1.23). Catalysed by orotidine-5'-phosphate decarboxylase: pyrF (G6M88_09130).

[Reaction sequence 2]
1. UMP <=> UDP. ATP + UMP <=> ADP + UDP (R00158, EC 2.7.4.22). Catalysed by uridylate kinase: G6M88_00260.
2. UDP <=> UTP. ATP + UDP <=> ADP + UTP (R00156, EC 2.7.4.6). Catalysed by nucleoside-diphosphate kinase: ndk (G6M88_12915).
3. UTP => CTP. ATP + UTP + Ammonia <=> ADP + Orthophosphate + CTP (R00571, EC 6.3.4.2). Catalysed by CTP synthase: G6M88_00085. Alternatively: ATP + UTP + L-Glutamine + H2O <=> ADP + Orthophosphate + CTP + L-Glutamate (R00573, EC 6.3.4.2). Catalysed by CTP synthase: G6M88_00085.
4. CTP <=> CDP. ATP + CDP <=> ADP + CTP (R00570, EC 2.7.4.6). Catalysed by nucleoside-diphosphate kinase: ndk.

[Reaction sequence 3]
1. Uracil => (Z)-3-Ureidoacrylate peracid. Uracil + Reduced FMN + Oxygen <=> (Z)-3-Ureidoacrylate peracid + FMN (R09936, EC 1.14.99.46). Catalysed by pyrimidine oxygenase: rutA (G6M88_16290), rutA (G6M88_19500); flavin reductase: G6M88_16250, G6M88_19390, G6M88_19525.
2. (Z)-3-Ureidoacrylate peracid => (Z)-3-Peroxyaminoacrylate. (Z)-3-Ureidoacrylate peracid + H2O <=> (Z)-3-Peroxyaminoacrylate + Carbamate (R09947, EC 3.5.1.110). Catalysed by ureidoacrylate peracid hydrolase: rutB (G6M88_19505).
3. (Z)-3-Peroxyaminoacrylate <=> Aminoacrylate (R09982). Catalysed by aminoacrylate peracid reductase: rutC (G6M88_19510).
4. Aminoacrylate => 3-Oxopropanoate. Aminoacrylate + H2O <=> 3-Oxopropanoate + Ammonia (R09983, EC 3.5.1.-). Catalysed by aminoacrylate hydrolase: rutD (G6M88_19515).
5. 3-Oxopropanoate => 3-Hydroxypropanoate. 3-Hydroxypropanoate + NADP+ <=> 3-Oxopropanoate + NADPH + H+ (R09289, EC 1.1.1.-). Catalysed by 3-hydroxypropanoate dehydrogenase: G6M88_19520.

[Reaction sequence 4]
1. UDP => dUDP. dUDP + Thioredoxin disulfide + H2O <=> Thioredoxin + UDP (R02018, EC 1.17.4.1). Catalysed by ribonucleoside-diphosphate reductase alpha chain: G6M88_01815.
2. dUDP <=> dUTP. ATP + dUDP <=> ADP + dUTP (R02331, EC 2.7.4.6). Catalysed by nucleoside-diphosphate kinase: ndk.
3. dUTP => dUMP. dUTP + H2O <=> dUMP + Diphosphate (R02100, EC 3.6.1.23). Catalysed by dUTP diphosphatase: dut (G6M88_09200).
4. dUMP => dTMP. dUMP + 5,10-Methylenetetrahydrofolate <=> Dihydrofolate + dTMP (R02101, EC 2.1.1.45). Catalysed by thymidylate synthase: G6M88_02805.
5. dTMP => dTDP. ATP + dTMP <=> ADP + dTDP (R02094, EC 2.7.4.9). Catalysed by dTMP kinase: G6M88_00530.
6. dTDP <=> dTTP. ATP + dTDP <=> ADP + dTTP (R02093, EC 2.7.4.6). Catalysed by nucleoside-diphosphate kinase: ndk.

[Reaction sequence 5 (genes listed for only part of it)]
1. Uracil <=> 5,6-Dihydrouracil. Reaction R00978 or R00977. No gene is listed for this step.
2. 5,6-Dihydrouracil <=> 3-Ureidopropionate. 5,6-Dihydrouracil + H2O <=> 3-Ureidopropionate (R02269, EC 3.5.2.2). Catalysed by dihydropyrimidinase: hydA (G6M88_14995), hydA (G6M88_15760), hydA (G6M88_16220).
3. 3-Ureidopropionate => beta-Alanine. 3-Ureidopropionate + H2O <=> beta-Alanine + CO2 + Ammonia (R00905, EC 3.5.1.6). Catalysed by beta-ureidopropionase / N-carbamoyl-L-amino-acid hydrolase: G6M88_15205, G6M88_15755, G6M88_16640.
4. New starting compound: Thymine <=> (R)-5,6-Dihydrothymine. Reaction R01415 or R11026. No gene is listed for this step.
5. (R)-5,6-Dihydrothymine <=> (R)-3-Ureidoisobutyrate. (R)-5,6-Dihydrothymine + H2O <=> (R)-3-Ureidoisobutyrate (R03055, EC 3.5.2.2). Catalysed by dihydropyrimidinase: hydA.
6. (R)-3-Ureidoisobutyrate => (R)-3-Amino-2-methylpropanoate. (R)-3-Ureidoisobutyrate + H2O <=> (R)-3-Amino-2-methylpropanoate + CO2 + Ammonia (R04666, EC 3.5.1.6). Catalysed by beta-ureidopropionase / N-carbamoyl-L-amino-acid hydrolase: G6M88_15205, G6M88_15755, G6M88_16640.

[Reaction sequence 6]
1. ADP => dADP. dADP + Thioredoxin disulfide + H2O <=> Thioredoxin + ADP (R02017, EC 1.17.4.1). Catalysed by ribonucleoside-diphosphate reductase alpha chain: G6M88_01815.
2. dADP => dATP. ATP + dADP <=> ADP + dATP (R01137, EC 2.7.4.6). Catalysed by nucleoside-diphosphate kinase: ndk.
3. New starting compound: GDP => dGDP. dGDP + Thioredoxin disulfide + H2O <=> GDP + Thioredoxin (R02019, EC 1.17.4.1). Catalysed by ribonucleoside-diphosphate reductase alpha chain: G6M88_01815.
4. dGDP => dGTP. ATP + dGDP <=> ADP + dGTP (R01857, EC 2.7.4.6). Catalysed by nucleoside-diphosphate kinase: ndk.
5. New starting compound: CDP => dCDP. dCDP + Thioredoxin disulfide + H2O <=> Thioredoxin + CDP (R02024, EC 1.17.4.1). Catalysed by ribonucleoside-diphosphate reductase alpha chain: G6M88_01815.
6. dCDP <=> dCTP. ATP + dCDP <=> ADP + dCTP (R02326, EC 2.7.4.6). Catalysed by nucleoside-diphosphate kinase: ndk.
7. New starting compound: UDP => dUDP. Reaction R02018 (G6M88_01815), as in step 1 of reaction sequence 4.
8. dUDP <=> dUTP. Reaction R02331 (ndk), as in step 2 of reaction sequence 4.

[Further reactions]
  Uracil => UMP. UMP + Diphosphate <=> Uracil + 5-Phospho-alpha-D-ribose 1-diphosphate (R00966, EC 2.4.2.9). Catalysed by uracil phosphoribosyltransferase: upp (G6M88_08720).
  UMP => Uridine. UMP + H2O <=> Uridine + Orthophosphate (R00963, EC 3.1.3.5). Catalysed by 5'/3'-nucleotidase: surE (G6M88_14285); 5'-nucleotidase / UDP-sugar diphosphatase: G6M88_05330.
  Uracil <=> Pseudouridine 5'-phosphate. Uracil + D-Ribose 5-phosphate <=> Pseudouridine 5'-phosphate + H2O (R01055, EC 4.2.1.70). Catalysed by pseudouridylate synthase: G6M88_01510.
  Uridine <=> Uracil. Uridine + Orthophosphate <=> Uracil + alpha-D-Ribose 1-phosphate (R01876, EC 2.4.2.3). Catalysed by uridine phosphorylase: G6M88_17760.
  dUMP => dUDP. ATP + dUMP <=> ADP + dUDP (R02098, EC 2.7.4.9). Catalysed by dTMP kinase: G6M88_00530.
  dUMP => Deoxyuridine. dUMP + H2O <=> Deoxyuridine + Orthophosphate (R02102, EC 3.1.3.5, 3.1.3.89). Catalysed by 5'/3'-nucleotidase: surE; 5'-nucleotidase: G6M88_12590, G6M88_23930; 5'-nucleotidase / UDP-sugar diphosphatase: G6M88_05330.
  Deoxyuridine => dUMP. ATP + Deoxyuridine <=> ADP + dUMP (R02099, EC 2.7.1.21). Catalysed by thymidine kinase: G6M88_03970.
  Deoxyuridine <=> Uracil. Deoxyuridine + Orthophosphate <=> Uracil + 2-Deoxy-D-ribose 1-phosphate (R02484, EC 2.4.2.3, 2.4.2.4). Catalysed by uridine phosphorylase: G6M88_17760; thymidine phosphorylase: deoA (G6M88_08160).
  dTMP => Thymidine. dTMP + H2O <=> Thymidine + Orthophosphate (R01569, EC 3.1.3.5, 3.1.3.89). Catalysed by 5'/3'-nucleotidase: surE; 5'-nucleotidase: G6M88_12590, G6M88_23930; 5'-nucleotidase / UDP-sugar diphosphatase: G6M88_05330.
  Thymidine => dTMP. ATP + Thymidine <=> ADP + dTMP (R01567, EC 2.7.1.21). Catalysed by thymidine kinase: G6M88_03970.
  Thymidine <=> Thymine + 2-Deoxy-D-ribose 1-phosphate. Thymidine + Orthophosphate <=> Thymine + 2-Deoxy-D-ribose 1-phosphate (R01570, EC 2.4.2.4). Catalysed by thymidine phosphorylase: deoA.
  dTTP => dTMP. dTTP + H2O <=> dTMP + Diphosphate (R11323, EC 3.6.1.9, 3.6.1.-). Catalysed by nucleoside triphosphate diphosphatase: mazG (G6M88_00820); nucleoside triphosphate pyrophosphatase: G6M88_07545, G6M88_10050.
  Ureidoacrylate => Aminoacrylate + Carbamate. Ureidoacrylate + H2O <=> Aminoacrylate + Carbamate (R09980, EC 3.5.1.110). Catalysed by ureidoacrylate peracid hydrolase: rutB.
  UTP => UMP. UTP + H2O <=> UMP + Diphosphate (R00662, EC 3.6.1.9, 3.6.1.-). Catalysed by nucleoside triphosphate diphosphatase: mazG; nucleoside triphosphate pyrophosphatase: G6M88_07545, G6M88_10050.
  CTP => CMP. CTP + H2O <=> CMP + Diphosphate (R00515, EC 3.6.1.9, 3.6.1.-). Catalysed by nucleoside triphosphate diphosphatase: mazG; nucleoside triphosphate pyrophosphatase: G6M88_07545, G6M88_10050.
  Cytosine => Uracil. Cytosine + H2O <=> Uracil + Ammonia (R00974, EC 3.5.4.1). Catalysed by cytosine/creatinine deaminase: G6M88_16525, G6M88_21170.
  CMP => Cytidine. CMP + H2O <=> Cytidine + Orthophosphate (R00511, EC 3.1.3.5). Catalysed by 5'/3'-nucleotidase: surE; 5'-nucleotidase / UDP-sugar diphosphatase: G6M88_05330.
  CMP <=> CDP. ATP + CMP <=> ADP + CDP (R00512, EC 2.7.4.25). Catalysed by CMP/dCMP kinase: G6M88_18560.
  dCMP => Deoxycytidine. dCMP + H2O <=> Deoxycytidine + Orthophosphate (R01664, EC 3.1.3.5, 3.1.3.89). Catalysed by 5'/3'-nucleotidase: surE; 5'-nucleotidase: G6M88_12590, G6M88_23930; 5'-nucleotidase / UDP-sugar diphosphatase: G6M88_05330.
  dCMP <=> dCDP. ATP + dCMP <=> ADP + dCDP (R01665, EC 2.7.4.25). Catalysed by CMP/dCMP kinase: G6M88_18560.
  2'-Deoxy-5-hydroxymethylcytidine-5'-diphosphate => 2'-Deoxy-5-hydroxymethylcytidine-5'-triphosphate. 2'-Deoxy-5-hydroxymethylcytidine-5'-diphosphate + ATP <=> 2'-Deoxy-5-hydroxymethylcytidine-5'-triphosphate + ADP (R00139, EC 2.7.4.6). Catalysed by nucleoside-diphosphate kinase: ndk.
  Deoxycytidine => Deoxyuridine. Deoxycytidine + H2O <=> Deoxyuridine + Ammonia (R02485, EC 3.5.4.5). Catalysed by cytidine deaminase: G6M88_08145.
  dCTP => dUTP. dCTP + H2O <=> dUTP + Ammonia (R02325, EC 3.5.4.13). Catalysed by dCTP deaminase: G6M88_09585, G6M88_23910.
  Cytidine => Uridine. Cytidine + H2O <=> Uridine + Ammonia (R01878, EC 3.5.4.5). Catalysed by cytidine deaminase: G6M88_08145.
  5-Methylcytosine => Thymine. 5-Methylcytosine + H2O <=> Thymine + Ammonia (R01411, EC 3.5.4.1). Catalysed by cytosine/creatinine deaminase: G6M88_16525, G6M88_21170.
  2',3'-Cyclic UMP => 3'-UMP. 2',3'-Cyclic UMP + H2O <=> 3'-UMP (R03538, EC 3.1.4.16). Catalysed by 2',3'-cyclic-nucleotide 2'-phosphodiesterase / 3'-nucleotidase: G6M88_13435; 2',3'-cyclic-nucleotide 2'-phosphodiesterase: G6M88_04985.
  3'-UMP => Uridine. 3'-UMP + H2O <=> Uridine + Orthophosphate (R01877, EC 3.1.3.6). Catalysed by 2',3'-cyclic-nucleotide 2'-phosphodiesterase / 3'-nucleotidase: G6M88_13435; 5'/3'-nucleotidase: surE.
  2',3'-Cyclic CMP => 3'-CMP. 2',3'-Cyclic CMP + H2O <=> 3'-CMP (R03929, EC 3.1.4.16). Catalysed by 2',3'-cyclic-nucleotide 2'-phosphodiesterase / 3'-nucleotidase: G6M88_13435; 2',3'-cyclic-nucleotide 2'-phosphodiesterase: G6M88_04985.
  3'-CMP => Cytidine. 3'-CMP + H2O <=> Cytidine + Orthophosphate (R02370, EC 3.1.3.6). Catalysed by 2',3'-cyclic-nucleotide 2'-phosphodiesterase / 3'-nucleotidase: G6M88_13435; 5'/3'-nucleotidase: surE.

Name of this pathway: Pyrimidine metabolism - Agrobacterium rubi
KEGG pathway arui00240
Class: Metabolism > Nucleotide metabolism

[Modules complete in this genome]
  De novo pyrimidine biosynthesis, glutamine (+ PRPP) => UMP (M00051)
  Pyrimidine ribonucleotide biosynthesis, UMP => UDP/UTP,CDP/CTP (M00052)
  Pyrimidine degradation, uracil => 3-hydroxypropanoate (M00939)
